Histidine metabolism in Mycobacterium simulans
Subsystem of 627089.4 (emmamglass/ProbioticsAndWomensHealth), a genome-scale metabolic model of Mycobacterium simulans. It holds 14 reactions and 33 genes.
The model file names no subsystems; reactions are grouped by the subsystem or pathway that their identifiers have in BiGG, VMH, KEGG or MetaCyc, so a group may be only a fragment of its pathway.
Identifiers like mmi:MMAR_4322 are KEGG genes, often of other species, which seem to stand in for this genome's matching genes.

1. Imidazole acetaldehyde:NAD+ oxidoreductase (rxn32516_c), EC 1.2.1.3
   Imidazole acetaldehyde + H2O + NAD <-> 4-Imidazoleacetate + NADH + 2 H+  (cytosol)
   Genes: mmi:MMAR_4322 or mkn:MKAN_16665 or mit:OCO_12500 or mkn:MKAN_20970 or pspw:BJG93_18705 or mkn:MKAN_09825 or mhad:B586_01640 or mkn:MKAN_11260 or mrh:MycrhN_2723 or mkn:MKAN_05790

2. 4-imidazolone-5-propanoate amidohydrolase (rxn01642_c), EC 3.5.2.7
   4-Imidazolone-5-propanoate + H2O -> N-Formimino-L-glutamate  (cytosol)
   Genes: vdi:Vdis_2495

3. N-Methylhistamine:Oxygen Oxidoreductase (Deaminating) (Copper-Containing) (rxn03195_c), EC 1.4.3.4
   3-Methylhistamine + H2O + O2 -> Methylimidazoleacetaldehyde + NH3 + H2O2  (cytosol)
   Genes: noz:DMB37_36910 or mmc:Mmcs_1556 or mmae:MMARE11_32620 or mcx:BN42_41214

4. Phosphoribosyladenosine Triphosphate:Pyrophosphate Phosphoribosyltransferase (rxn19213_c), EC 2.4.2.17
   ATP + PRPP -> PPi + H+ + Phosphoribosyl-ATP  (cytosol)
   Genes: mkn:MKAN_02295

5. Phosphoribosyl-Atp Pyrophosphatase (rxn19898_c), EC 3.6.1.31
   Phosphoribosyl-ATP + H2O -> Phosphoribosyl-AMP + PPi + 2 H+  (cytosol)
   Genes: mkn:MKAN_02300 or vff:VITFI_CDS0187

6. 1-(5-phospho-D-ribosyl)-AMP 1,6-hydrolase (rxn30697_c), EC 3.5.4.19
   H2O + Phosphoribosyl-AMP <-> phosphoribosylformiminoaicar-phosphate  (cytosol)
   Genes: mtu:Rv1606 or vff:VITFI_CDS0187

7. 1-(5-Phosphoribosyl)-5-[(5-Phosphoribosylamino)Methylideneamino]Imidazole-4-Carboxamide Ketol-Isomerase (rxn20608_c), EC 5.3.1.16
   phosphoribosylformiminoaicar-phosphate <-> phosphoribulosylformimino-AICAR-phosphate  (cytosol)
   Genes: dau:Daud_1623

8. GLUTAMIDOTRANS-RXN (rxn19830_c), EC 2.4.2.-, 4.1.3.-, 4.3.2.10
   phosphoribulosylformimino-AICAR-phosphate + L-Glutamine -> L-Glutamate + H+ + D-erythro-imidazol-glycerol-phosphate + AICAR  (cytosol)
   Genes: mhad:B586_12780 or mnv:MNVI_38610

9. 5-Amino-2-oxopentanoate:2-oxoglutarate aminotransferase (rxn38148_c), EC 2.6.1.9
   imidazole acetol-phosphate + L-Glutamate <-> 2-Oxoglutarate + L-histidinol-phosphate  (cytosol)
   Genes: mhad:B586_12790 or mid:MIP_03104 or mhad:B586_18525 or mti:MRGA423_23770

10. HISTIDPHOS-RXN (rxn30698_c), EC 3.1.3.15
   L-histidinol-phosphate + H2O -> L-Histidinol + Phosphate  (cytosol)
   Genes: pary:A4V02_02875 or mcz:BN45_60143

11. Histidinol dehydrogenase (rxn19896_c), EC 1.1.1.23
   NAD + L-Histidinol <-> NADH + H+ + L-Histidinal  (cytosol)
   Genes: mkn:MKAN_27845

12. Histidinal dehydrogenase (rxn19892_c), EC 1.1.1.23
   L-Histidinal + H2O + NAD <-> NADH + 2 H+ + L-Histidine  (cytosol)
   Genes: mkn:MKAN_27845

13. S-adenosyl-L-methionine:L-histidine Nalpha-methyltransferase (rxn14097_c), EC 2.1.1.44
   L-Histidine + 3 S-Adenosyl-L-methionine <-> Hercynine + 3 S-Adenosyl-homocysteine + 3 H+  (cytosol)
   Genes: scl:sce7073 or mhad:B586_03755 or alo:CRK56189

14. D-erythro-1-(Imidazol-4-yl)glycerol 3-phosphate hydro-lyase (rxn30708_c), EC 4.2.1.19
   D-erythro-imidazol-glycerol-phosphate -> H2O + imidazole acetol-phosphate  (cytosol)
   Genes: mfj:MFLOJ_09960